Hydrogen sulfide biosynthesis in Thermococcus celer Vu 13 = JCM 8558

Class: Sulfur metabolism. Proteins placed by automatic annotation (unreviewed entries).

Sub-pathway: sulfite from sulfate
Step 1 of 3: sulfate adenylyltransferase (EC 2.7.7.4). Genes: sat (A3L02_01705, A0A218P0E9)
  sulfate + ATP + H(+) = adenosine 5'-phosphosulfate + diphosphate [RHEA:18133]
Step 2 of 3: adenylyl-sulfate kinase (EC 2.7.1.25). Genes: cysC (A3L02_01720, A0A218P0C1)
  adenosine 5'-phosphosulfate + ATP = 3'-phosphoadenylyl sulfate + ADP + H(+) [RHEA:24152]
